Glycogen biosynthesis in Peptoanaerobacter stomatis

Class: Glycan biosynthesis. Proteins placed by automatic annotation (unreviewed entries).

Member: glucose-1-phosphate adenylyltransferase (EC 2.7.7.27). Genes: glgC (HMPREF1143_1109, G9XCR5)
  alpha-D-glucose 1-phosphate + ATP + H(+) = ADP-alpha-D-glucose + diphosphate [RHEA:12120]
Member: starch synthase (EC 2.4.1.21). Genes: glgA (HMPREF1143_1107, G9XCR3)
  [(1->4)-alpha-D-glucosyl](n) + ADP-alpha-D-glucose = [(1->4)-alpha-D-glucosyl](n+1) + ADP + H(+) [RHEA:18189]
Other members. Genes: glgB (HMPREF1143_2224, J5WQN2)
